L-cysteine biosynthesis in Streptomyces marianii

Class: Amino-acid biosynthesis. Proteins placed by automatic annotation (unreviewed entries).

Sub-pathway: L-cysteine from L-homocysteine and L-serine
Step 1 of 2: cystathionine beta-synthase (EC 4.2.1.22). Genes: FEF34_23005 (A0A5R9EBM0)
  L-homocysteine + L-serine = L,L-cystathionine + H2O [RHEA:10112]
